Pathway: Glutathione metabolism - Maricurvus nonylphenolicus
KEGG pathway mny00480
Organism: Maricurvus nonylphenolicus (Prokaryotes > Bacteria > other Gammaproteobacteria > Maricurvus)
Genes are placed on KEGG's reference pathway by orthology. The organism may not use every step.
Only part of this genome's gene assignments is listed here.
Class: Metabolism > Metabolism of other amino acids

Glutathione biosynthesis, glutamate => glutathione (module M00118, complete in this genome):
Step 1: L-Glutamate => gamma-L-Glutamyl-L-cysteine. ATP + L-Glutamate + L-Cysteine <=> ADP + Orthophosphate + gamma-L-Glutamyl-L-cysteine (R00894, EC 6.3.2.2). Catalysed by glutamate---cysteine ligase: gshA (R50073_01570).
Step 2: gamma-L-Glutamyl-L-cysteine => Glutathione. ATP + gamma-L-Glutamyl-L-cysteine + Glycine <=> ADP + Orthophosphate + Glutathione (R00497, EC 6.3.2.3). Catalysed by glutathione synthase: gshB (R50073_47320).

Further reactions:
* NADPH + Glutathione disulfide => NADP+ + Glutathione. 2 Glutathione + NADP+ <=> Glutathione disulfide + NADPH + H+ (R00115, EC 1.8.1.7). Catalysed by glutathione reductase (NADPH): gorA (R50073_23850).
* Glutathione => Glutathione disulfide. Hydrogen peroxide + 2 Glutathione <=> Glutathione disulfide + 2 H2O (R00274, EC 1.11.1.9). Catalysed by glutathione peroxidase: bsaA (R50073_04220).
* Glutathione => Cys-Gly + L-Glutamate. Glutathione + H2O <=> Cys-Gly + L-Glutamate (R00494, EC 3.4.19.13). Catalysed by gamma-glutamyltranspeptidase / glutathione hydrolase: ggt (R50073_20730).
* Cys-Gly => Glycine + L-Cysteine. Cys-Gly + H2O <=> L-Cysteine + Glycine (R00899, EC 3.4.11.1, 3.4.11.2). Catalysed by leucyl aminopeptidase: R50073_15220; aminopeptidase N: pepN (R50073_23340).
* Glutathione + L-Amino acid => (5-L-Glutamyl)-L-amino acid + Cys-Gly. Glutathione + L-Amino acid <=> Cys-Gly + (5-L-Glutamyl)-L-amino acid (R01262, EC 2.3.2.2). Catalysed by gamma-glutamyltranspeptidase / glutathione hydrolase: ggt.
* R-S-Glutathione => R-S-Cysteinylglycine + L-Glutamate. R-S-Glutathione + H2O <=> R-S-Cysteinylglycine + L-Glutamate (R03916, EC 2.3.2.2). Catalysed by gamma-glutamyltranspeptidase / glutathione hydrolase: ggt.
* R-S-Cysteinylglycine => S-Substituted L-cysteine + Glycine. R-S-Cysteinylglycine + H2O <=> S-Substituted L-cysteine + Glycine (R04951, EC 3.4.11.1, 3.4.11.2). Catalysed by leucyl aminopeptidase: R50073_15220; aminopeptidase N: pepN.
* NADP+ => NADPH. beta-D-Glucose 6-phosphate + NADP+ <=> D-Glucono-1,5-lactone 6-phosphate + NADPH + H+ (R02736, EC 1.1.1.363, 1.1.1.49). Catalysed by glucose-6-phosphate 1-dehydrogenase: zwf (R50073_37680).

Modules complete in this genome:
* Glutathione biosynthesis, glutamate => glutathione (M00118)
